Heyndrickxia coagulans BC-HY1
=============================

Carbohydrate-active enzymes of this genome, by CAZy family (locus or protein name [GenBank protein]).
Taxonomy ID: 1398
Lineage: cellular organisms; Bacteria; Bacillati; Bacillota; Bacilli; Caryophanales; Bacillaceae; Heyndrickxia
Glycoside Hydrolases (GH) in 30 proteins; GlycosylTransferases (GT) in 25 proteins; Carbohydrate Esterases (CE) in 7 proteins; Carbohydrate-Binding Modules (CBM) in 11 proteins

GH1 (1): BIZ35_17425 [APB38369.1]
GH3 (1): BIZ35_11520 [APB37364.1]
GH13 (4): BIZ35_15625 [APB38048.1]; BIZ35_12880 [APB37585.1]; BIZ35_13685 [APB37735.1]; BIZ35_12915 [APB37592.1]
GH15 (1): BIZ35_04695 [APB36183.1]
GH23 (1): BIZ35_01595 [APB35613.1]
GH25+CBM50+CBM50 (1): BIZ35_15310 [APB37992.1]
GH36 (1): BIZ35_00325 [APB35385.1]
GH42 (2): BIZ35_16980 [APB38290.1]; BIZ35_09520 (fragment) [APB37033.1]
GH43 (3): BIZ35_08500 (fragment) [APB36856.1]; BIZ35_08480 [APB36852.1]; BIZ35_08490 (fragment) [APB36854.1]
GH51 (2): BIZ35_08435 [APB38526.1]; BIZ35_08425 [APB36843.1]
GH65 (2): BIZ35_12910 [APB37591.1]; BIZ35_17465 [APB38376.1]
GH73 (1): BIZ35_16620 [APB38224.1]
GH127 (1): BIZ35_08450 [APB36847.1]
GH170 (2): BIZ35_09810 [APB37059.1]; BIZ35_16940 [APB38283.1]
GH171 (1): BIZ35_11530 [APB37366.1]
GH172 (2): BIZ35_12025 (fragment) [APB37455.1]; BIZ35_12035 (fragment) [APB37457.1]
GHnc (1): BIZ35_04205 [APB36096.1]
GT1 (2): BIZ35_16550 (fragment) [APB38213.1]; BIZ35_16545 (fragment) [APB38212.1]
GT2 (7): BIZ35_16240 [APB38156.1]; BIZ35_08515 [APB36859.1]; BIZ35_00955 [APB35495.1]; BIZ35_15700 [APB38062.1]; BIZ35_12600 [APB37549.1]; BIZ35_00890 [APB35483.1]; BIZ35_00945 [APB35493.1]
GT4 (3): BIZ35_00960 [APB35496.1]; BIZ35_08235 [APB36812.1]; BIZ35_05205 [APB36275.1]
GT5 (1): BIZ35_04675 [APB36179.1]
GT8 (1): BIZ35_13570 [APB37715.1]
GT26 (1): BIZ35_17490 [APB38381.1]
GT28 (3): BIZ35_02540 [APB35789.1]; BIZ35_08935 [APB36930.1]; BIZ35_08910 [APB36925.1]
GT35 (1): BIZ35_10035 [APB37099.1]
GT51 (3): BIZ35_05145 [APB36265.1]; BIZ35_09200 [APB36975.1]; BIZ35_13280 [APB37660.1]
GT119 (3): BIZ35_02535 [APB35788.1]; BIZ35_08865 [APB36916.1]; BIZ35_02345 [APB38443.1]
CE4 (5): BIZ35_08905 [APB36924.1]; BIZ35_10515 [APB37185.1]; BIZ35_03350 [APB35936.1]; BIZ35_08365 [APB36834.1]; BIZ35_14950 [APB37938.1]
CE9 (1): BIZ35_00515 [APB35419.1]
CE14 (1): BIZ35_05210 [APB36276.1]
CBM34+GH13 (1): BIZ35_12885 [APB37586.1]
CBM50 (4): BIZ35_02585 [APB35798.1]; BIZ35_07005 [APB36610.1]; BIZ35_10645 [APB37209.1]; BIZ35_05490 [APB36331.1]
CBM50+CBM50 (1): BIZ35_03925 [APB36043.1]
CBM50+CBM50+CBM50 (1): BIZ35_11645 [APB37385.1]
CBM50+CBM50+CBM50+CBM50 (1): BIZ35_00530 [APB35421.1]
CBM50+CBM50+CBM50+GH18 (1): BIZ35_05665 [APB36361.1]
CBMnc+GH13 (1): BIZ35_04690 [APB36182.1]